Protein biosynthesis > ribosome biogenesis > small ribosomal subunit (SSU) > SSU processome > pre-40S ribosomal subunit nuclear assembly > assembly factor (NOC4)
Chenopodium quinoa, MapMan bin assignment (PLAZA 5.0)

Identifier: 17.1.3.2.1.13
Parent bin: Protein biosynthesis > ribosome biogenesis > small ribosomal subunit (SSU) > SSU processome > pre-40S ribosomal subunit nuclear assembly

Genes assigned to this bin (2):
- AUR62010174
- LOC110681824 (nucleolar complex protein 4 homolog B-like)
